Methane metabolism in unclassified Christensenellaceae-Catabacteriaceae (metagenomic species pangenome msp_1319)
Subsystem of Gut microbiome atlas model msp_1319, a genome-scale metabolic model of unclassified Christensenellaceae-Catabacteriaceae (metagenomic species pangenome msp_1319). It holds 3 reactions.
The model file names no subsystems; reactions are grouped by the subsystem or pathway that their identifiers have in BiGG, VMH, KEGG or MetaCyc, so a group may be only a fragment of its pathway.

- D-arabino-6-Phospho-hex-3-ulose <-> D-fructose-6-phosphate in the cytosol. rxn03644 (EC 5.-.-.-), no gene assigned.
- ATP + D-fructose-6-phosphate -> ADP + D-fructose-1,6-bisphosphate in the cytosol. ATP:D-fructose-6-phosphate 1-phosphotransferase (EC 2.7.1.11), no gene assigned.
- D-fructose-1,6-bisphosphate <-> Glycerone-phosphate + Glyceraldehyde3-phosphate in the cytosol. D-Fructose-1,6-bisphosphate D-glyceraldehyde-3-phosphate-lyase (EC 4.1.2.13), no gene assigned.